Organism: Oryza rufipogon
Source: OrufipogonCyc enzyme list, placed on PMN pathways by enzyme name (computationally predicted pathway/genome database)

Steps:
1. acetyl-CoA + spermine => N1-acetylspermine + coenzyme A + H+ (EC 2.3.1.57)
   no enzyme is linked to this step in the database
2. N1-acetylspermine + dioxygen + H2O => spermidine + 3-acetamidopropanal + hydrogen peroxide (EC 1.5.3.13)
   enzyme: N1-acetylspermine oxidase, encoded by ORUFI09G08340, ORUFI03G06730
3. spermine + dioxygen + H2O => spermidine + 3-aminopropanal + hydrogen peroxide (EC 1.5.3.17, 1.5.3.16)
   enzyme: spermine oxidase, encoded by ORUFI09G08340, ORUFI02G27280, ORUFI02G27330, ORUFI10G17740, ORUFI02G34630, ORUFI04G23080, ORUFI04G27470, ORUFI04G30810, ORUFI04G30820, ORUFI03G06730, ORUFI01G31520, ORUFI08G02940, ORUFI08G26090
4. acetyl-CoA + spermidine => N1-acetylspermidine + H+ + coenzyme A (EC 2.3.1.57)
   enzyme: diamine N-acetyltransferase, encoded by ORUFI03G38740, ORUFI03G38750
   follows step 2
5. N1-acetylspermidine + dioxygen + H2O => putrescine + 3-acetamidopropanal + hydrogen peroxide (EC 1.5.3.13, 1.5.3.17)
   enzyme: N1-acetylspermidine oxidase, encoded by ORUFI02G27280, ORUFI02G27330, ORUFI10G17740, ORUFI02G34630, ORUFI04G23080, ORUFI04G27470, ORUFI04G30810, ORUFI04G30820, ORUFI01G31520, ORUFI08G02940, ORUFI08G26090

Genes (15): ORUFI09G08340, ORUFI03G06730, ORUFI02G27280, ORUFI02G27330, ORUFI10G17740, ORUFI02G34630, ORUFI04G23080, ORUFI04G27470, ORUFI04G30810, ORUFI04G30820, ORUFI01G31520, ORUFI08G02940, ORUFI08G26090, ORUFI03G38740, ORUFI03G38750

Pathway name: spermine and spermidine degradation I

Identifier: PWY-6117
Synonyms: polyamine degradation I
Pathway class: Spermine and Spermidine Degradation
Expected taxonomic range: Opisthokonta; Apicomplexa
References: PMID 13678416, 16756494, 15221502, 17371265

Summary (from the reference record of this pathway):
General Background Polyamines such as spermine and spermidine are required for normal cellular function through their interaction with cellular macromolecules. They are critical regulators of cell growth, differentiation and death. Their metabolism is complex and many mechanisms regulate their levels to maintain polyamine homeostasis, including transcriptional, translational and post-translational regulation. Polyamine research has been of particular interest in the development of drugs to treat parasitic infections and cancer. Polyamines are found in all forms of life with the exception of the Methanobacteriales and Halobacteriales orders of archaea. In eukaryotic cells, the three polyamines spermine, spermidine and putrescine are biosynthesized from L-arginine (via L-ornithine) and L-methionine (see pathways spermine biosynthesis, spermidine biosynthesis I and putrescine biosynthesis III). Their degradation has been described as a retroconversion (or counter-conversion) of the biosynthetic process. Reviewed in [PMID 13678416] and [PMID 16756494]. Also see putrescine degradation III. About This Pathway In mammalian cells, the main mechanism for spermine and spermidine degradation involves the use of acetyl-CoA to convert them to N1-acetylated derivatives in the cytosol (a rate-limiting, or regulatory step) controlled by the inducible enzyme spermidine/spermine N1-acetyltransferase. This is followed by oxidation of the N1-acetylated derivatives in perosxisomes by a peroxisomal polyamine oxidase that has a preference for acetylated substrates. In addition, a cytosolic spermine oxidase degrades spermine to spermidine. The 3-aminopropanal formed in this reaction is an intermediate in β-alanine biosynthesis (see β-alanine biosynthesis I and β-alanine biosynthesis). The metabolic fate of 3-acetamidopropanal is unclear, although it may be metabolized within peroxisomes by aldehyde and alcohol dehydrogenases and may give rise to β-alanine via EC 3.5.1.21 (reviewed in [PMID 15221502]). Hydrogen peroxide may be degraded by peroxisomal catalase. In addition to their retroconversion to spermidine or putrescine, the N1-acetylated derivatives are also be exported from normal cells into the extracellular environment, as is putrescine. However, they are found in high concentration inside cancer cells, which links altered polyamine metabolism with carcinogenesis. This is an active field of research. The direct conversion of spermine to spermidine without acetylation, via spermine oxidase, is a more recent discovery and its significance to polyamine metabolism is under investigation. Reviewed in [PMID 13678416, 16756494] and [PMID 17371265].
